Organism: Neobacillus drentensis JC05, genome GCF_021560175.1 (Bacilli); 11 of 15 orthologous groups of one pathway present.

- NuoB, NADH:ubiquinone oxidoreductase 20 kD subunit (chain B) or related Fe-S oxidoreductase (COG0377; EC 7.1.1.2): L1999_RS28435 (WP_141561107.1, 170 aa)
- NuoD, NADH:ubiquinone oxidoreductase 49 kD subunit (chain D) (COG0649; EC 7.1.1.2): L1999_RS28425 (WP_235741577.1, 366 aa)
- NuoK, NADH:ubiquinone oxidoreductase subunit 11 or 4L (chain K) (COG0713; EC 7.1.1.2): L1999_RS28405 (WP_235741574.1, 104 aa)
- NuoA, NADH:ubiquinone oxidoreductase subunit 3 (chain A) (COG0838; EC 7.1.1.2): L1999_RS28440 (WP_215045491.1, 123 aa)
- NuoJ, NADH:ubiquinone oxidoreductase subunit 6 (chain J) (COG0839; EC 7.1.1.2): L1999_RS28410 (WP_215045495.1, 173 aa)
- NuoC, NADH:ubiquinone oxidoreductase 27 kD subunit (chain C) (COG0852; EC 7.1.1.2): L1999_RS28430 (WP_235741578.1, 491 aa)
- NuoH, NADH:ubiquinone oxidoreductase subunit 1 (chain H) (COG1005; EC 7.1.1.2): L1999_RS28420 (WP_235741576.1, 334 aa)
- NuoN, NADH:ubiquinone oxidoreductase subunit 2 (chain N) (COG1007; EC 7.1.1.2): L1999_RS28390 (WP_235741572.1, 495 aa)
- NuoM, NADH:ubiquinone oxidoreductase subunit 4 (chain M) (COG1008; EC 7.1.1.2): L1999_RS28395 (WP_235741573.1, 502 aa)
- NuoL, Membrane H+-translocase/NADH:ubiquinone oxidoreductase subunit 5 (chain L)/Multisubunit Na+/H+ antiporter, MnhA subunit (COG1009; EC 7.1.1.2): L1999_RS28400 (WP_235744492.1, 623 aa)
- NuoI, Formate hydrogenlyase subunit 6/NADH:ubiquinone oxidoreductase 23 kD subunit (chain I) (COG1143; EC 7.1.1.2): L1999_RS28415 (WP_235741575.1, 139 aa)
Not found in this genome: NuoG (COG1034), NuoF (COG1894), NuoE (COG1905), NDUFA12 (COG3761)

Pathway or system: NADH dehydrogenase.
